# 27 > 2 > 12 > 4

Organism: Solanum tuberosum
Source: MapMan bin assignment (Mercator4 v7, UniTato)

Genes assigned to this bin (2):
- Soltu.DM.04G037940
- Soltu.DM.12G004670

Identifier: 27.2.12.4
Parent bin: Multi-process regulation > Programmed Cell Death (PCD) system > vacuole-mediated cell death
